Folate biosynthesis in Falsihalocynthiibacter arcticus PAMC 20958

Genome GCF_000812665.2 (Alphaproteobacteria); 6 of 9 orthologous groups present.

- FolE2, GTP cyclohydrolase II (COG1469; EC 3.5.4.16): RC74_RS00250 (WP_052274866.1, 365 aa)
  GTP + H2O = 7,8-dihydroneopterin 3'-triphosphate + formate + H(+)
- FolB, Dihydroneopterin aldolase (COG1539; EC 4.1.2.25): RC74_RS00215 (WP_039002574.1, 294 aa)
  7,8-dihydroneopterin = 6-hydroxymethyl-7,8-dihydropterin + glycolaldehyde
- FolK, 7,8-dihydro-6-hydroxymethylpterin-pyrophosphokinase (COG0801; EC 2.7.6.3): RC74_RS08285 (WP_082802222.1, 197 aa)
  6-hydroxymethyl-7,8-dihydropterin + ATP = (7,8-dihydropterin-6-yl)methyl diphosphate + AMP + H(+)
- FolP, Dihydropteroate synthase (COG0294; EC 2.5.1.15): RC74_RS00210 (WP_039002573.1, 331 aa)
  (7,8-dihydropterin-6-yl)methyl diphosphate + 4-aminobenzoate = 7,8-dihydropteroate + diphosphate
- FolC, Folylpolyglutamate synthase/Dihydrofolate synthase (COG0285; EC 6.3.2.12;EC 6.3.2.17): RC74_RS04610 (WP_039002416.1, 424 aa)
  7,8-dihydropteroate + L-glutamate + ATP = 7,8-dihydrofolate + ADP + phosphate + H(+); (6S)-5,6,7,8-tetrahydrofolyl-(gamma-L-Glu)(n) + L-glutamate + ATP = (6S)-5,6,7,8-tetrahydrofolyl-(gamma-L-Glu)(n+1) + ADP + phosphate + H(+)
- FolA, Dihydrofolate reductase (COG0262; EC 1.5.1.3): RC74_RS05315 (WP_039003385.1, 177 aa)
  (6S)-5,6,7,8-tetrahydrofolate + NADP(+) = 7,8-dihydrofolate + NADPH + H(+)
Not found in this genome: FolE (COG0302), NIF3 (COG0327), PhoA (COG1785)
